AMP biosynthesis via salvage pathway in Nonomuraea fuscirosea

Class: Purine metabolism. Proteins placed by automatic annotation (unreviewed entries).

Sub-pathway: AMP from ADP
Step 1 of 1: adenylate kinase (EC 2.7.4.3). Genes: adk (B0I32_1032, A0A2T0N6D2), adk (B0I32_102510, A0A2T0N9K4)
  AMP + ATP = 2 ADP [RHEA:12973]

Sub-pathway: AMP from adenine
Step 1 of 1: adenine phosphoribosyltransferase (EC 2.4.2.7). Genes: apt (B0I32_119142, A0A2T0MNX9)
  AMP + diphosphate = 5-phospho-alpha-D-ribose 1-diphosphate + adenine [RHEA:16609]
